Organism: Nibricoccus aquaticus HZ-65, genome GCF_002310495.1 (Verrucomicrobiota); 4 of 7 orthologous groups of one pathway present.

- NrdD, Anaerobic ribonucleoside-triphosphate reductase (COG1328; EC 1.1.98.6): CMV30_RS06185 (WP_096055207.1, 1104 aa), CMV30_RS18245 (WP_175414960.1, 791 aa)
  a ribonucleoside 5'-triphosphate + formate + H(+) = a 2'-deoxyribonucleoside 5'-triphosphate + CO2 + H2O
- Dut2, Dimeric dUTPase (COG4508; EC 3.6.1.23): CMV30_RS08300 (WP_096055582.1, 123 aa)
  dUTP + H2O = dUMP + diphosphate + H(+)
- ThyX, Thymidylate synthase, FAD-dependent (COG1351; EC 2.1.1.148): CMV30_RS10185 (WP_096055922.1, 448 aa)
  dUMP + (6R)-5,10-methylene-5,6,7,8-tetrahydrofolate + NADPH + H(+) = dTMP + (6S)-5,6,7,8-tetrahydrofolate + NADP(+)
- Tmk, Thymidylate kinase (COG0125; EC 2.7.4.9): CMV30_RS18335 (WP_096057377.1, 249 aa)
  dTMP + ATP = dTDP + ADP
Not found in this genome: Dcd (COG0717), Dut (COG0756), ThyA (COG0207)

Pathway or system: Thymidylate biosynthesis.
